A KEGG organism pathway
Organism: Carnobacterium maltaromaticum (Prokaryotes > Bacteria > Bacilli > Carnobacterium)
Projected from a reference pathway through KEGG orthologs, so not all of it need apply to this organism.

Reaction sequence 1 (genes listed for only part of it):
1. 3-Phospho-D-glycerate => 3-Phosphonooxypyruvate. 3-Phospho-D-glycerate + NAD+ <=> 3-Phosphonooxypyruvate + NADH + H+ (R01513, EC 1.1.1.95). Catalysed by D-3-phosphoglycerate dehydrogenase / 2-oxoglutarate reductase: pdxB (BN424_870).
2. 3-Phosphonooxypyruvate => O-Phospho-L-serine. O-Phospho-L-serine + 2-Oxoglutarate <=> 3-Phosphonooxypyruvate + L-Glutamate (R04173, EC 2.6.1.52). Catalysed by phosphoserine aminotransferase: serC (BN424_869).
3. O-Phospho-L-serine => L-Serine. Reaction R00582. No gene is listed for this step.

Reaction sequence 2 (genes listed for only part of it):
1. D-Ribulose 5-phosphate + Formaldehyde => D-arabino-Hex-3-ulose 6-phosphate. Reaction R05338. No gene is listed for this step.
2. D-arabino-Hex-3-ulose 6-phosphate => D-Fructose 6-phosphate. Reaction R05339. No gene is listed for this step.
3. D-Fructose 6-phosphate => D-Fructose 1,6-bisphosphate. ATP + D-Fructose 6-phosphate <=> ADP + D-Fructose 1,6-bisphosphate (R00756, EC 2.7.1.11). Catalysed by 6-phosphofructokinase 1: pfkA (BN424_1516).
4. D-Fructose 1,6-bisphosphate <=> D-Glyceraldehyde 3-phosphate. D-Fructose 1,6-bisphosphate <=> Glycerone phosphate + D-Glyceraldehyde 3-phosphate (R01068, EC 4.1.2.13). Catalysed by fructose-bisphosphate aldolase, class II: fba (BN424_184).

Further reactions:
- Glycine => L-Serine. 5,10-Methylenetetrahydrofolate + Glycine + H2O <=> Tetrahydrofolate + L-Serine (R00945, EC 2.1.2.1). Catalysed by glycine hydroxymethyltransferase: glyA (BN424_785).
- 2-Phospho-D-glycerate <=> Phosphoenolpyruvate. 2-Phospho-D-glycerate <=> Phosphoenolpyruvate + H2O (R00658, EC 4.2.1.11). Catalysed by enolase 1/2/3: eno (BN424_2689).
- Acetate <=> Acetyl phosphate. ATP + Acetate <=> ADP + Acetyl phosphate (R00315, EC 2.7.2.1). Catalysed by acetate kinase: ackA (BN424_1308).
- Acetyl phosphate <=> Acetyl-CoA. Acetyl-CoA + Orthophosphate <=> CoA + Acetyl phosphate (R00230, EC 2.3.1.8). Catalysed by phosphate acetyltransferase: pta (BN424_559).
- D-Fructose 1,6-bisphosphate => D-Fructose 6-phosphate. D-Fructose 1,6-bisphosphate + H2O <=> D-Fructose 6-phosphate + Orthophosphate (R00762, EC 3.1.3.11). Catalysed by fructose-1,6-bisphosphatase III: fbp (BN424_890).
- L-Serine => 5,10-Methylenetetrahydromethanopterin. L-Serine + 5,6,7,8-Tetrahydromethanopterin <=> 5,10-Methylenetetrahydromethanopterin + Glycine + H2O (R09099, EC 2.1.2.1). Catalysed by glycine hydroxymethyltransferase: glyA.
- 2-Phospho-D-glycerate <=> 3-Phospho-D-glycerate (R01518, EC 5.4.2.11, 5.4.2.12). Catalysed by 2,3-bisphosphoglycerate-dependent phosphoglycerate mutase: gpmA (BN424_2945), glpQ (BN424_3117); 2,3-bisphosphoglycerate-independent phosphoglycerate mutase: gpmI (BN424_2690).
- S-(Hydroxymethyl)glutathione => S-Formylglutathione. S-(Hydroxymethyl)glutathione + NAD+ <=> S-Formylglutathione + NADH + H+ (R06983, EC 1.1.1.284). Catalysed by S-(hydroxymethyl)glutathione dehydrogenase / alcohol dehydrogenase: adhC (BN424_366).
- S-Formylglutathione => Formate. S-Formylglutathione + H2O <=> Formate + Glutathione (R00527, EC 3.1.2.12). Catalysed by S-formylglutathione hydrolase: fghA (BN424_367).

Name of this pathway: Methane metabolism - Carnobacterium maltaromaticum
KEGG pathway cml00680
Class: Metabolism > Energy metabolism
